# Solute transport > carrier-mediated transport > MFS superfamily > solute transporter (UNE2)

Organism: Physcomitrium patens
Source: MapMan bin assignment (MapMan store resource 542)

Genes assigned to this bin (6):
pp3c6_5090v3.1, pp3c3_26220v3.1, pp3c6_2980v3.1, pp3c3_31260v3.1, pp3c5_26300v3.1, pp3c16_21452v3.1

Identifier: 24.2.2.17
Parent bin: Solute transport > carrier-mediated transport > MFS superfamily
